# Proteasome - Drosophila simulans
KEGG pathway dsi03050
Organism: Drosophila simulans (Eukaryotes > Animals > Insects > Diptera)
Projected from a reference pathway through KEGG orthologs, so not all of it need apply to this organism.
Class: Genetic Information Processing > Folding, sorting and degradation

The proteasome is a protein-destroying apparatus involved in many essential cellular functions, such as regulation of cell cycle, cell differentiation, signal transduction pathways, antigen processing for appropriate immune responses, stress signaling, inflammatory responses, and apoptosis. It is capable of degrading a variety of cellular proteins in a rapid and timely fashion and most substrate proteins are modified by ubiquitin before their degradation by the proteasome. The proteasome is a large protein complex consisting of a proteolytic core called the 20S particle and ancillary factors that regulate its activity in various ways. The most common form is the 26S proteasome containing one 20S core particle and two 19S regulatory particles that enable the proteasome to degrade ubiquitinated proteins by an ATP-dependent mechanism. Another form is the immunoproteasome containing two 11S regulatory particles, PA28 alpha and PA28 beta, which are induced by interferon gamma under the conditions of intensified immune response. Other regulatory particles include PA28 gamma and PA200. Although PA28 gamma also belongs to a family of activators of the 20S proteasome, it is localized within the nucleus and forms a homoheptamer. PA28 gamma has been implicated in the regulation of cell cycle progression and apoptosis. PA200 has been identified as a large nuclear protein that stimulates proteasomal hydrolysis of peptides.

Genes
Dsim_GD10046 (Dsimw501_GD10046): uncharacterized protein [K02727; EC 3.4.25.1]
Dsim_GD10216 (Dsimw501_GD10216): uncharacterized protein [K02730; EC 3.4.25.1]
Dsim_GD10758 (Dsimw501_GD10758): uncharacterized protein [K02737; EC 3.4.25.1]
Dsim_GD11263 (Dsimw501_GD11263): uncharacterized protein [K02729; EC 3.4.25.1]
Dsim_GD11553 (Dsimw501_GD11553): uncharacterized protein [K02728; EC 3.4.25.1]
Dsim_GD11854 (Dsimw501_GD11854): uncharacterized protein [K03038]
Dsim_GD12455 (Dsimw501_GD12455): uncharacterized protein [K02732; EC 3.4.25.1]
Dsim_GD12587 (Dsimw501_GD12587): uncharacterized protein [K03031]
Dsim_GD14340 (Dsimw501_GD14340): uncharacterized protein [K03064]
Dsim_GD14518 (Dsimw501_GD14518): uncharacterized protein [K02739; EC 3.4.25.1]
Dsim_GD14646 (Dsimw501_GD14646): uncharacterized protein [K03031]
Dsim_GD14837 (Dsimw501_GD14837): uncharacterized protein [K03028]
Dsim_GD14970 (Dsimw501_GD14970): uncharacterized protein [K03029]
Dsim_GD16019 (Dsimw501_GD16019): uncharacterized protein [K02738; EC 3.4.25.1]
Dsim_GD16600 (Dsimw501_GD16600): uncharacterized protein [K02728; EC 3.4.25.1]
Dsim_GD16756 (Dsimw501_GD16756): uncharacterized protein [K02739; EC 3.4.25.1]
Dsim_GD16958 (Dsimw501_GD16958): uncharacterized protein [K03066]
Dsim_GD17109 (Dsimw501_GD17109): uncharacterized protein, isoform A [K06698]
Dsim_GD17527 (Dsimw501_GD17527): uncharacterized protein [K03066]
Dsim_GD18337 (Dsimw501_GD18337): uncharacterized protein [K03062]
Dsim_GD18359 (Dsimw501_GD18359): uncharacterized protein [K03039]
Dsim_GD18456 (Dsimw501_GD18456): uncharacterized protein [K03037]
Dsim_GD18834 (Dsimw501_GD18834): uncharacterized protein [K02726; EC 3.4.25.1]
Dsim_GD19625 (Dsimw501_GD19625): uncharacterized protein [K02736; EC 3.4.25.1]
Dsim_GD19639 (Dsimw501_GD19639): uncharacterized protein [K02739; EC 3.4.25.1]
Dsim_GD19821 (Dsimw501_GD19821): uncharacterized protein [K03035]
Dsim_Pros28.1A (Dsimw501_GD20037): Pros28.1A [K02731; EC 3.4.25.1]
Dsim_GD20482 (Dsimw501_GD20482): uncharacterized protein, isoform A [K06693]
Dsim_GD20762 (Dsimw501_GD20762): uncharacterized protein [K03063]
Dsim_GD20828 (Dsimw501_GD20828): uncharacterized protein [K02735; EC 3.4.25.1]
Dsim_GD21035 (Dsimw501_GD21035): uncharacterized protein [K03065]
Dsim_GD21420 (Dsimw501_GD21420): uncharacterized protein [K03032]
Dsim_GD21900 (Dsimw501_GD21900): uncharacterized protein [K02734; EC 3.4.25.1]
Dsim_GD22663 (Dsimw501_GD22663): uncharacterized protein [K03030]
Dsim_GD23166 (Dsimw501_GD23166): uncharacterized protein [K02734; EC 3.4.25.1]
Dsim_GD23168 (Dsimw501_GD23168): uncharacterized protein [K02734; EC 3.4.25.1]
Dsim_GD23664 (Dsimw501_GD23664): uncharacterized protein [K02725; EC 3.4.25.1]
Dsim_GD23876 (Dsimw501_GD23876): uncharacterized protein [K02725; EC 3.4.25.1]
Dsim_GD24120 (Dsimw501_GD24120): uncharacterized protein [K02737; EC 3.4.25.1]
Dsim_GD24281 (Dsimw501_GD24281): uncharacterized protein [K11599]
Dsim_Pros28.1B (Dsimw501_GD24946): Pros28.1B [K02731; EC 3.4.25.1]
Dsim_GD25066 (Dsimw501_GD25066): uncharacterized protein [K02737; EC 3.4.25.1]
Dsim_GD25662 (Dsimw501_GD25662): uncharacterized protein [K03036]
Dsim_GD25728 (Dsimw501_GD25728): uncharacterized protein, isoform A [K06691]
Dsim_GD25873 (Dsimw501_GD25873): uncharacterized protein [K06700]
Dsim_GD26895 (Dsimw501_GD26895): uncharacterized protein [K02731; EC 3.4.25.1]
Dsim_GD27299 (Dsimw501_GD27299): uncharacterized protein [K06691]
Dsim_GD29001 (Dsimw501_GD29001): uncharacterized protein [K03061]
Dsim_GD29120 (Dsimw501_GD29120): uncharacterized protein [K03064]
Dsim_GD29456 (Dsimw501_GD29456): uncharacterized protein [K10881]
Dsim_GD29510 (Dsimw501_GD29510): uncharacterized protein [K03063]
Dsim_GD29556 (Dsimw501_GD29556): uncharacterized protein [K03033]

Related pathways
Ubiquitin mediated proteolysis
